Transport, extracellular in Arthrobacter rhombi B Ar 00 02
Subsystem of EMBL GEMs Arthrobacter rhombi B Ar 00 02, a genome-scale metabolic model of Arthrobacter rhombi B Ar 00 02. It holds 37 reactions and 33 genes.
The model file names no subsystems; reactions are grouped by the subsystem or pathway that their identifiers have in BiGG, VMH, KEGG or MetaCyc, so a group may be only a fragment of its pathway.

- Acetoacetate [extracellular space] + H+ [extracellular space] <=> Acetoacetate [cytosol] + H+ [cytosol]. Acetoacetate transport via proton symport, encoded by WP_086995420.1.
- Acetaldehyde [extracellular space] <=> Acetaldehyde [cytosol]. Acetaldehyde reversible transport, spontaneous (no gene).
- N-Acetylneuraminate [extracellular space] + H+ [extracellular space] => N-Acetylneuraminate [cytosol] + H+ [cytosol]. N-acetylneuraminate proton symport, encoded by WP_086998043.1.
- L-Alanine [extracellular space] + H+ [extracellular space] <=> L-Alanine [cytosol] + H+ [cytosol]. L alanine reversible transport via proton symport, encoded by WP_086997403.1 or WP_087000665.1.
- L-Alanine [extracellular space] + Sodium [extracellular space] => L-Alanine [cytosol] + Sodium [cytosol]. Alanine-Sodium symporter, encoded by WP_086997403.1.
- D Arabinose [extracellular space] <=> D Arabinose [cytosol]. D arabinose reversible transport, no gene assigned.
- L-Arginine [extracellular space] + H+ [extracellular space] => L-Arginine [cytosol] + H+ [cytosol]. L arganine reversible transport via proton symport, encoded by WP_086998365.1 or (WP_086996937.1 and WP_086998365.1).
- L-Arginine [extracellular space] <=> L-Arginine [cytosol]. ARGtiDF, encoded by WP_086995408.1.
- Butyrate (n-C4:0) [extracellular space] + H+ [extracellular space] <=> Butyrate (n-C4:0) [cytosol] + H+ [cytosol]. Butyrate transport via proton symport, reversible, encoded by WP_086995420.1.
- Choline [extracellular space] + H+ [extracellular space] <=> Choline [cytosol] + H+ [cytosol]. Choline transport via proton symport, encoded by WP_086996709.1.
- CO2 [extracellular space] <=> CO2 [cytosol]. CO2 transporter via diffusion, spontaneous (no gene).
- H+ [extracellular space] + D-Lactate [extracellular space] <=> H+ [cytosol] + D-Lactate [cytosol]. D lactate transport via proton symport, encoded by WP_086999923.1.
- D-Glucose [extracellular space] + H+ [extracellular space] => D-Glucose [cytosol] + H+ [cytosol]. D-glucose transport in via proton symport, encoded by WP_086994256.1.
- D-Glyceraldehyde [extracellular space] <=> D-Glyceraldehyde [cytosol]. Glyceraldehyde facilitated diffusion, encoded by WP_086996272.1.
- Glycerol [cytosol] <=> Glycerol [extracellular space]. Glycerol transport via channel, encoded by WP_086996272.1 or WP_087000721.1.
- Glycine [extracellular space] + H+ [extracellular space] <=> Glycine [cytosol] + H+ [cytosol]. Glycine reversible transport via proton symport, encoded by WP_086997403.1.
- Guanine [extracellular space] + H+ [extracellular space] => Guanine [cytosol] + H+ [cytosol]. Guanine reversible transport via proton symport, encoded by WP_086998975.1.
- H2O [extracellular space] <=> H2O [cytosol]. H2O transport via diffusion, spontaneous (no gene).
- Hydrogen sulfide [extracellular space] <=> Hydrogen sulfide [cytosol]. H2St, spontaneous (no gene).
- H+ [extracellular space] + Hypoxanthine [extracellular space] => H+ [cytosol] + Hypoxanthine [cytosol]. Hypoxanthine reversible transport via proton symport, encoded by WP_086998975.1.
- H+ [extracellular space] + Potassium [extracellular space] => H+ [cytosol] + Potassium [cytosol]. Potassium reversible transport  via proton symport, encoded by WP_086998031.1 or WP_087000453.1 or (WP_086997028.1 and WP_086998031.1) or (WP_086998031.1 and WP_086998034.1).
- H+ [extracellular space] + Lactose [extracellular space] <=> H+ [cytosol] + Lactose [cytosol]. Lactose transport via proton symport, no gene assigned.
- H+ [extracellular space] + L-Lysine [extracellular space] => H+ [cytosol] + L-Lysine [cytosol]. L lysine reversible transport via proton symport, encoded by WP_087000017.1.
- L-Lysine [extracellular space] <=> L-Lysine [cytosol]. LYStiDF, encoded by WP_086995408.1.
- Sodium [cytosol] + H+ [extracellular space] => H+ [cytosol] + Sodium [extracellular space]. Sodium proton antiporter  HNA is 11, encoded by WP_086999265.1 or WP_087001272.1 or WP_087001274.1 or WP_087001276.1 or WP_087001278.1 or WP_087001283.1.
- Ammonium [extracellular space] <=> Ammonium [cytosol]. Ammonia reversible transport, spontaneous (no gene).
- Nitric oxide [extracellular space] <=> Nitric oxide [cytosol]. NO transport (diffusion), no gene assigned.
- O2 [extracellular space] <=> O2 [cytosol]. O2 transport  diffusion, spontaneous (no gene).
- H+ [extracellular space] + Phosphate [extracellular space] <=> H+ [cytosol] + Phosphate [cytosol]. Phosphate reversible transport via symport, encoded by WP_086994448.1 or WP_086997598.1.
- H+ [extracellular space] + (R)-Pantothenate [extracellular space] <=> H+ [cytosol] + (R)-Pantothenate [cytosol]. Pantothenate reversible transport via proton symport, encoded by WP_086994674.1.
- H+ [extracellular space] + L-Proline [extracellular space] <=> H+ [cytosol] + L-Proline [cytosol]. L proline reversible transport via proton symport, encoded by WP_086995387.1 or WP_086999382.1.
- Sodium [extracellular space] + L-Proline [extracellular space] => Sodium [cytosol] + L-Proline [cytosol]. Na+/Proline-L symporter, encoded by WP_086995387.1 or WP_086995788.1.
- Spermidine [cytosol] + H+ [extracellular space] => H+ [cytosol] + Spermidine [extracellular space]. Spermidine transport out via proton antiport, encoded by WP_086996323.1.
- H+ [extracellular space] + Succinate [extracellular space] <=> H+ [cytosol] + Succinate [cytosol]. Succinate transport via proton symport, encoded by WP_087000605.1.
- Urea [extracellular space] <=> Urea [cytosol]. Urea transport via facilitate diffusion, encoded by WP_086996272.1 or WP_086999295.1.
- Ornithine [extracellular space] <=> Ornithine [cytosol]. Ornithine transport via diffusion, encoded by WP_086995408.1.
- Ornithine [cytosol] + Putrescine [extracellular space] <=> Putrescine [cytosol] + Ornithine [extracellular space]. Putrescine/ornithine antiporter, no gene assigned.

Genes: WP_086995420.1, WP_086998043.1, WP_086997403.1, WP_087000665.1, WP_086998365.1, WP_086996937.1, WP_086995408.1, WP_086996709.1, WP_086999923.1, WP_086994256.1, WP_086996272.1, WP_087000721.1, WP_086998975.1, WP_086998031.1, WP_087000453.1, WP_086997028.1, WP_086998034.1, WP_087000017.1, WP_086999265.1, WP_087001272.1, WP_087001274.1, WP_087001276.1, WP_087001278.1, WP_087001283.1, WP_086994448.1, WP_086997598.1, WP_086994674.1, WP_086995387.1, WP_086999382.1, WP_086995788.1, WP_086996323.1, WP_087000605.1, WP_086999295.1